Eremothecium_sinecaudum (Yeast-Species-GEMs, models): Sphingolipid metabolism
Organism: Eremothecium sinecaudum
77 reactions and 10 genes.

reaction | equation | compartment | EC | gene rule | PMID
r_0596: IPS phospholipase C | H2O + mannosylinositol phosphorylceramide A (C24) => ceramide-1 (C24) + mannose-1D-myo-inositol 1-phosphate | endoplasmic reticulum | 3.1.4.- | A0A109UXV1_9SACH | -
r_0259: ceramide-1 hydroxylase (24C) | ceramide-1 (C24) + H+ + NADPH + oxygen => ceramide-2 (C24) + H2O + NADP(+) | endoplasmic reticulum | 1.-.-.- | A0A109UXM9_9SACH | -
r_0342: dihydroceramidase | ceramide-2 (C24) => lignoceric acid + phytosphingosine | endoplasmic reticulum | 3.5.1.- | A0A0X8HSW5_9SACH | -
r_0340: dihydroceramidase | lignoceric acid + sphinganine <=> ceramide-1 (C24) | endoplasmic reticulum | 3.5.1.- | A0A0X8HSW5_9SACH | -
r_0919: phytoceramidase | lignoceric acid + phytosphingosine => ceramide-2 (C24) | endoplasmic reticulum | 3.5.1.- | A0A0X8HSW5_9SACH | -
r_0265: ceramide-2 synthase (24C) | phytosphingosine + tetracosanoyl-CoA => ceramide-2 (C24) + CoA + H+ | endoplasmic reticulum | 2.3.1.24 | AW171_hschr2437 and A0A120K2M0_9SACH | -
r_0266: ceramide-2 synthase (26C) | hexacosanoyl-CoA + phytosphingosine => ceramide-2 (C26) + CoA + H+ | endoplasmic reticulum | 2.3.1.24 | AW171_hschr2437 and A0A120K2M0_9SACH | -
r_0343: dihydroceramidase | ceramide-2 (C26) => cerotic acid + phytosphingosine | endoplasmic reticulum | 3.5.1.- | A0A0X8HSW5_9SACH | -
r_0341: dihydroceramidase | cerotic acid + sphinganine <=> ceramide-1 (C26) | endoplasmic reticulum | 3.5.1.- | A0A0X8HSW5_9SACH | -
r_0261: ceramide-1 hydroxylase (26C) | ceramide-1 (C26) + H+ + NADPH + oxygen => ceramide-2 (C26) + H2O + NADP(+) | endoplasmic reticulum | 1.-.-.- | A0A109UXM9_9SACH | -
r_1006: sphingolipid long chain base kinase (phytosphingosine) | ATP + phytosphingosine => ADP + H+ + phytosphingosine 1-phosphate | endoplasmic reticulum | 2.7.1.91 | AW171_hschr32000 | -
r_1004: sphingoid base-phosphate phosphatase (phytosphingosine 1-phosphate) | H2O + phytosphingosine 1-phosphate => phosphate + phytosphingosine | endoplasmic reticulum | 3.1.3.- | AW171_hschr2941 | -
r_0597: IPS phospholipase C | H2O + mannosylinositol phosphorylceramide A (C26) => ceramide-1 (C26) + mannose-1D-myo-inositol 1-phosphate | endoplasmic reticulum | 3.1.4.- | A0A109UXV1_9SACH | -
r_0598: IPS phospholipase C | H2O + mannosylinositol phosphorylceramide B' (C24) => ceramide-2' (C24) + mannose-1D-myo-inositol 1-phosphate | endoplasmic reticulum | 3.1.4.- | A0A109UXV1_9SACH | -
r_0599: IPS phospholipase C | H2O + mannosylinositol phosphorylceramide B' (C26) => ceramide-2' (C26) + mannose-1D-myo-inositol 1-phosphate | endoplasmic reticulum | 3.1.4.- | A0A109UXV1_9SACH | -
r_0600: IPS phospholipase C | H2O + mannosylinositol phosphorylceramide B (C24) => ceramide-2 (C24) + mannose-1D-myo-inositol 1-phosphate | endoplasmic reticulum | 3.1.4.- | A0A109UXV1_9SACH | -
r_0601: IPS phospholipase C | H2O + mannosylinositol phosphorylceramide B (C26) => ceramide-2 (C26) + mannose-1D-myo-inositol 1-phosphate | endoplasmic reticulum | 3.1.4.- | A0A109UXV1_9SACH | -
r_0602: IPS phospholipase C | H2O + mannosylinositol phosphorylceramide C (C24) => ceramide-3 (C24) + mannose-1D-myo-inositol 1-phosphate | endoplasmic reticulum | 3.1.4.- | A0A109UXV1_9SACH | -
r_0603: IPS phospholipase C | H2O + mannosylinositol phosphorylceramide C (C26) => ceramide-3 (C26) + mannose-1D-myo-inositol 1-phosphate | endoplasmic reticulum | 3.1.4.- | A0A109UXV1_9SACH | -
r_0604: IPS phospholipase C | H2O + mannosylinositol phosphorylceramide D (C24) => ceramide-4 (C24) + mannose-1D-myo-inositol 1-phosphate | endoplasmic reticulum | 3.1.4.- | A0A109UXV1_9SACH | -
r_0605: IPS phospholipase C | H2O + mannosylinositol phosphorylceramide D (C26) => ceramide-4 (C26) + mannose-1D-myo-inositol 1-phosphate | endoplasmic reticulum | 3.1.4.- | A0A109UXV1_9SACH | -
r_0606: IPS phospholipase C | H2O + inositol phosphomannosylinositol phosphoceramide A (C24) => ceramide-1 (C24) + mannose-(1D-myo-inositol 1-phosphate)2 | endoplasmic reticulum | 3.1.4.- | A0A109UXV1_9SACH | -
r_0607: IPS phospholipase C | H2O + inositol phosphomannosylinositol phosphoceramide A (C26) => ceramide-1 (C26) + mannose-(1D-myo-inositol 1-phosphate)2 | endoplasmic reticulum | 3.1.4.- | A0A109UXV1_9SACH | -
r_0608: IPS phospholipase C | H2O + inositol phosphomannosylinositol phosphoceramide B' (C24) => ceramide-2' (C24) + mannose-(1D-myo-inositol 1-phosphate)2 | endoplasmic reticulum | 3.1.4.- | A0A109UXV1_9SACH | -
r_0609: IPS phospholipase C | H2O + inositol phosphomannosylinositol phosphoceramide B' (C26) => ceramide-2' (C26) + mannose-(1D-myo-inositol 1-phosphate)2 | endoplasmic reticulum | 3.1.4.- | A0A109UXV1_9SACH | -
r_0610: IPS phospholipase C | H2O + inositol phosphomannosylinositol phosphoceramide B (C24) => ceramide-2 (C24) + mannose-(1D-myo-inositol 1-phosphate)2 | endoplasmic reticulum | 3.1.4.- | A0A109UXV1_9SACH | -
r_0611: IPS phospholipase C | H2O + inositol phosphomannosylinositol phosphoceramide B (C26) => ceramide-2 (C26) + mannose-(1D-myo-inositol 1-phosphate)2 | endoplasmic reticulum | 3.1.4.- | A0A109UXV1_9SACH | -
r_0612: IPS phospholipase C | H2O + inositol phosphomannosylinositol phosphoceramide C (C24) => ceramide-3 (C24) + mannose-(1D-myo-inositol 1-phosphate)2 | endoplasmic reticulum | 3.1.4.- | A0A109UXV1_9SACH | -
r_0613: IPS phospholipase C | H2O + inositol phosphomannosylinositol phosphoceramide C (C26) => ceramide-3 (C26) + mannose-(1D-myo-inositol 1-phosphate)2 | endoplasmic reticulum | 3.1.4.- | A0A109UXV1_9SACH | -
r_0614: IPS phospholipase C | H2O + inositol phosphomannosylinositol phosphoceramide D (C24) => ceramide-4 (C24) + mannose-(1D-myo-inositol 1-phosphate)2 | endoplasmic reticulum | 3.1.4.- | A0A109UXV1_9SACH | -
r_0615: IPS phospholipase C | H2O + inositol phosphomannosylinositol phosphoceramide D (C26) => ceramide-4 (C26) + mannose-(1D-myo-inositol 1-phosphate)2 | endoplasmic reticulum | 3.1.4.- | A0A109UXV1_9SACH | -
r_0616: IPS phospholipase C | H2O + inositol-P-ceramide A (C24) => 1D-myo-inositol 3-phosphate + ceramide-1 (C24) | mitochondrion | 3.1.4.- | A0A109UXV1_9SACH | -
r_0617: IPS phospholipase C | H2O + inositol-P-ceramide A (C26) => 1D-myo-inositol 3-phosphate + ceramide-1 (C26) | mitochondrion | 3.1.4.- | A0A109UXV1_9SACH | -
r_0618: IPS phospholipase C | H2O + inositol-P-ceramide B' (C24) => 1D-myo-inositol 3-phosphate + ceramide-2' (C24) | mitochondrion | 3.1.4.- | A0A109UXV1_9SACH | -
r_0619: IPS phospholipase C | H2O + inositol-P-ceramide B' (C26) => 1D-myo-inositol 3-phosphate + ceramide-2' (C26) | mitochondrion | 3.1.4.- | A0A109UXV1_9SACH | -
r_0620: IPS phospholipase C | H2O + inositol-P-ceramide B (C24) => 1D-myo-inositol 3-phosphate + ceramide-2 (C24) | mitochondrion | 3.1.4.- | A0A109UXV1_9SACH | -
r_0621: IPS phospholipase C | H2O + inositol-P-ceramide B (C26) => 1D-myo-inositol 3-phosphate + ceramide-2 (C26) | mitochondrion | 3.1.4.- | A0A109UXV1_9SACH | -
r_0622: IPS phospholipase C | H2O + inositol-P-ceramide C (C24) => 1D-myo-inositol 3-phosphate + ceramide-3 (C24) | mitochondrion | 3.1.4.- | A0A109UXV1_9SACH | -
r_0623: IPS phospholipase C | H2O + inositol-P-ceramide C (C26) => 1D-myo-inositol 3-phosphate + ceramide-3 (C26) | mitochondrion | 3.1.4.- | A0A109UXV1_9SACH | -
r_0624: IPS phospholipase C | H2O + inositol-P-ceramide D (C24) => 1D-myo-inositol 3-phosphate + ceramide-4 (C24) | mitochondrion | 3.1.4.- | A0A109UXV1_9SACH | -
r_0625: IPS phospholipase C | H2O + inositol-P-ceramide D (C26) => 1D-myo-inositol 3-phosphate + ceramide-4 (C26) | mitochondrion | 3.1.4.- | A0A109UXV1_9SACH | -
r_0626: IPS phospholipase C | H2O + mannosylinositol phosphorylceramide A (C24) => ceramide-1 (C24) + mannose-1D-myo-inositol 1-phosphate | mitochondrion | 3.1.4.- | A0A109UXV1_9SACH | -
r_0627: IPS phospholipase C | H2O + mannosylinositol phosphorylceramide A (C26) => ceramide-1 (C26) + mannose-1D-myo-inositol 1-phosphate | mitochondrion | 3.1.4.- | A0A109UXV1_9SACH | -
r_0628: IPS phospholipase C | H2O + mannosylinositol phosphorylceramide B' (C24) => ceramide-2' (C24) + mannose-1D-myo-inositol 1-phosphate | mitochondrion | 3.1.4.- | A0A109UXV1_9SACH | -
r_0629: IPS phospholipase C | H2O + mannosylinositol phosphorylceramide B' (C26) => ceramide-2' (C26) + mannose-1D-myo-inositol 1-phosphate | mitochondrion | 3.1.4.- | A0A109UXV1_9SACH | -
r_0630: IPS phospholipase C | H2O + mannosylinositol phosphorylceramide B (C24) => ceramide-2 (C24) + mannose-1D-myo-inositol 1-phosphate | mitochondrion | 3.1.4.- | A0A109UXV1_9SACH | -
r_0631: IPS phospholipase C | H2O + mannosylinositol phosphorylceramide B (C26) => ceramide-2 (C26) + mannose-1D-myo-inositol 1-phosphate | mitochondrion | 3.1.4.- | A0A109UXV1_9SACH | -
r_0632: IPS phospholipase C | H2O + mannosylinositol phosphorylceramide C (C24) => ceramide-3 (C24) + mannose-1D-myo-inositol 1-phosphate | mitochondrion | 3.1.4.- | A0A109UXV1_9SACH | -
r_0633: IPS phospholipase C | H2O + mannosylinositol phosphorylceramide C (C26) => ceramide-3 (C26) + mannose-1D-myo-inositol 1-phosphate | mitochondrion | 3.1.4.- | A0A109UXV1_9SACH | -
r_0634: IPS phospholipase C | H2O + mannosylinositol phosphorylceramide D (C24) => ceramide-4 (C24) + mannose-1D-myo-inositol 1-phosphate | mitochondrion | 3.1.4.- | A0A109UXV1_9SACH | -
r_0635: IPS phospholipase C | H2O + mannosylinositol phosphorylceramide D (C26) => ceramide-4 (C26) + mannose-1D-myo-inositol 1-phosphate | mitochondrion | 3.1.4.- | A0A109UXV1_9SACH | -
r_0636: IPS phospholipase C | H2O + inositol phosphomannosylinositol phosphoceramide A (C24) => ceramide-1 (C24) + mannose-(1D-myo-inositol 1-phosphate)2 | mitochondrion | 3.1.4.- | A0A109UXV1_9SACH | -
r_0637: IPS phospholipase C | H2O + inositol phosphomannosylinositol phosphoceramide A (C26) => ceramide-1 (C26) + mannose-(1D-myo-inositol 1-phosphate)2 | mitochondrion | 3.1.4.- | A0A109UXV1_9SACH | -
r_0638: IPS phospholipase C | H2O + inositol phosphomannosylinositol phosphoceramide B' (C24) => ceramide-2' (C24) + mannose-(1D-myo-inositol 1-phosphate)2 | mitochondrion | 3.1.4.- | A0A109UXV1_9SACH | -
r_0639: IPS phospholipase C | H2O + inositol phosphomannosylinositol phosphoceramide B' (C26) => ceramide-2' (C26) + mannose-(1D-myo-inositol 1-phosphate)2 | mitochondrion | 3.1.4.- | A0A109UXV1_9SACH | -
r_0640: IPS phospholipase C | H2O + inositol phosphomannosylinositol phosphoceramide B (C24) => ceramide-2 (C24) + mannose-(1D-myo-inositol 1-phosphate)2 | mitochondrion | 3.1.4.- | A0A109UXV1_9SACH | -
r_0641: IPS phospholipase C | H2O + inositol phosphomannosylinositol phosphoceramide B (C26) => ceramide-2 (C26) + mannose-(1D-myo-inositol 1-phosphate)2 | mitochondrion | 3.1.4.- | A0A109UXV1_9SACH | -
r_0642: IPS phospholipase C | H2O + inositol phosphomannosylinositol phosphoceramide C (C24) => ceramide-3 (C24) + mannose-(1D-myo-inositol 1-phosphate)2 | mitochondrion | 3.1.4.- | A0A109UXV1_9SACH | -
r_0643: IPS phospholipase C | H2O + inositol phosphomannosylinositol phosphoceramide C (C26) => ceramide-3 (C26) + mannose-(1D-myo-inositol 1-phosphate)2 | mitochondrion | 3.1.4.- | A0A109UXV1_9SACH | -
r_0644: IPS phospholipase C | H2O + inositol phosphomannosylinositol phosphoceramide D (C24) => ceramide-4 (C24) + mannose-(1D-myo-inositol 1-phosphate)2 | mitochondrion | 3.1.4.- | A0A109UXV1_9SACH | -
r_0645: IPS phospholipase C | H2O + inositol phosphomannosylinositol phosphoceramide D (C26) => ceramide-4 (C26) + mannose-(1D-myo-inositol 1-phosphate)2 | mitochondrion | 3.1.4.- | A0A109UXV1_9SACH | -
r_0646: IPS phospholipase C | H2O + inositol-P-ceramide A (C24) => 1D-myo-inositol 1-phosphate + ceramide-1 (C24) | endoplasmic reticulum | 3.1.4.- | A0A109UXV1_9SACH | -
r_0647: IPS phospholipase C | H2O + inositol-P-ceramide A (C26) => 1D-myo-inositol 1-phosphate + ceramide-1 (C26) | endoplasmic reticulum | 3.1.4.- | A0A109UXV1_9SACH | -
r_0648: IPS phospholipase C | H2O + inositol-P-ceramide B' (C24) => 1D-myo-inositol 1-phosphate + ceramide-2' (C24) | endoplasmic reticulum | 3.1.4.- | A0A109UXV1_9SACH | -
r_0649: IPS phospholipase C | H2O + inositol-P-ceramide B' (C26) => 1D-myo-inositol 1-phosphate + ceramide-2' (C26) | endoplasmic reticulum | 3.1.4.- | A0A109UXV1_9SACH | -
r_0650: IPS phospholipase C | H2O + inositol-P-ceramide B (C24) => 1D-myo-inositol 1-phosphate + ceramide-2 (C24) | endoplasmic reticulum | 3.1.4.- | A0A109UXV1_9SACH | -
r_0651: IPS phospholipase C | H2O + inositol-P-ceramide B (C26) => 1D-myo-inositol 1-phosphate + ceramide-2 (C26) | endoplasmic reticulum | 3.1.4.- | A0A109UXV1_9SACH | -
r_0652: IPS phospholipase C | H2O + inositol-P-ceramide C (C24) => 1D-myo-inositol 1-phosphate + ceramide-3 (C24) | endoplasmic reticulum | 3.1.4.- | A0A109UXV1_9SACH | -
r_0653: IPS phospholipase C | H2O + inositol-P-ceramide C (C26) => 1D-myo-inositol 1-phosphate + ceramide-3 (C26) | endoplasmic reticulum | 3.1.4.- | A0A109UXV1_9SACH | -
r_0654: IPS phospholipase C | H2O + inositol-P-ceramide D (C24) => 1D-myo-inositol 1-phosphate + ceramide-4 (C24) | endoplasmic reticulum | 3.1.4.- | A0A109UXV1_9SACH | -
r_0655: IPS phospholipase C | H2O + inositol-P-ceramide D (C26) => 1D-myo-inositol 1-phosphate + ceramide-4 (C26) | endoplasmic reticulum | 3.1.4.- | A0A109UXV1_9SACH | -
r_0993: serine palmitotransferase | L-serine + palmitoyl-CoA => 3-ketosphinganine + CO2 + CoA | endoplasmic reticulum | 2.3.1.50 | (A0A0X8HVN2_9SACH and A0A0X8HVG4_9SACH and A0A109UZS8_9SACH) or (A0A0X8HVG4_9SACH and A0A109UZS8_9SACH) | -
r_0263: ceramide-1 synthase (24C) | sphinganine + tetracosanoyl-CoA => ceramide-1 (C24) + CoA + H+ | endoplasmic reticulum | 2.3.1.24 | AW171_hschr2437 and A0A120K2M0_9SACH | -
r_0264: ceramide-1 synthase (26C) | hexacosanoyl-CoA + sphinganine => ceramide-1 (C26) + CoA + H+ | endoplasmic reticulum | 2.3.1.24 | AW171_hschr2437 and A0A120K2M0_9SACH | -
r_0922: phytosphingosine synthesis | H+ + NADPH + oxygen + sphinganine => H2O + NADP(+) + phytosphingosine | endoplasmic reticulum | 1.-.-.- | A0A109UXM9_9SACH | -
r_1005: sphingoid base-phosphate phosphatase (sphinganine 1-phosphatase) | H2O + sphinganine 1-phosphate => phosphate + sphinganine | endoplasmic reticulum | 3.1.3.- | AW171_hschr2941 | -
r_1007: sphingolipid long chain base kinase (sphinganine) | ATP + sphinganine => ADP + H+ + sphinganine 1-phosphate | endoplasmic reticulum | 2.7.1.91 | AW171_hschr32000 | -

Genes: A0A109UXM9_9SACH, AW171_hschr2437, A0A120K2M0_9SACH, A0A0X8HSW5_9SACH, A0A109UXV1_9SACH, A0A0X8HVN2_9SACH, A0A0X8HVG4_9SACH, A0A109UZS8_9SACH, AW171_hschr2941, AW171_hschr32000